Organism: Alteribacillus persepolensis. Proteins placed by automatic annotation (unreviewed entries).

Sub-pathway: N-formimidoyl-L-glutamate from L-histidine
Step 1 of 3: histidine ammonia-lyase (EC 4.3.1.3). Genes: hutH (SAMN05192534_103150, A0A1G8B4C7)
  L-histidine = trans-urocanate + NH4(+) [RHEA:21232]
Step 2 of 3: urocanate hydratase (EC 4.2.1.49). Genes: hutU (SAMN05192534_103147, A0A1G8B4A7)
  4-imidazolone-5-propanoate = trans-urocanate + H2O [RHEA:13101]
Step 3 of 3: imidazolonepropionase (EC 3.5.2.7). Genes: hutI (SAMN05192534_103148, A0A1G8B492)
  4-imidazolone-5-propanoate + H2O = N-formimidoyl-L-glutamate [RHEA:23660]

Pathway: L-histidine degradation into L-glutamate (amino-acid degradation) in Alteribacillus persepolensis.
